Siroheme biosynthesis in Malassezia pachydermatis

Class: Porphyrin-containing compound metabolism. Proteins placed by automatic annotation (unreviewed entries).

Sub-pathway: sirohydrochlorin from precorrin-2
Step 1 of 1: precorrin-2 dehydrogenase (EC 1.3.1.76). Genes: Malapachy_3201 (A0A0M9VR02)
  precorrin-2 + NAD(+) = sirohydrochlorin + NADH + 2 H(+) [RHEA:15613]
